One subsystem of Halomonas_stevensii_CORRECTED (javiersolerasanchez/TFG_MicrobialCommunity), a genome-scale metabolic model of Vreelandella stevensii: 12 reactions and 4 genes.
The model file names no subsystems; reactions are grouped by the subsystem or pathway that their identifiers have in BiGG, VMH, KEGG or MetaCyc, so a group may be only a fragment of its pathway.

- NADP + 5-Methyltetrahydrofolate ⇌ NADPH + H+ + 5-10-Methylenetetrahydrofolate in the cytosol_0. 5-methyltetrahydrofolate:NADP+ oxidoreductase (EC 1.5.1.20), encoded by fig|1177117.3.peg.2424.
- NADP + 5-10-Methylenetetrahydrofolate ⇌ NADPH + 5-10-Methenyltetrahydrofolate in the cytosol_0. 5,10-methylenetetrahydrofolate:NADP+ oxidoreductase (EC 1.5.1.5), encoded by fig|1177117.3.peg.538 and fig|1177117.3.peg.538.
- 2 H+ + Tetrahydrofolate + N-Formyl-GAR ⇌ H2O + 5-10-Methenyltetrahydrofolate + GAR in the cytosol_0. rxn03005 (EC 2.1.2.2), no gene assigned.
- H2O + 5-10-Methenyltetrahydrofolate ⇌ H+ + 10-Formyltetrahydrofolate in the cytosol_0. 5,10-Methenyltetrahydrofolate 5-hydrolase(decyclizing) (EC 3.5.4.9), encoded by fig|1177117.3.peg.538 and fig|1177117.3.peg.538.
- 10-Formyltetrahydrofolate [cytosol_0] + L-Methionyl-tRNA [cytosol] → H+ [cytosol_0] + Tetrahydrofolate [cytosol_0] + N-Formylmethionyl-tRNA [cytosol]. Reaction Added from: gene association: original name:10-Formyltetrahydrofolate:L-methionyl-tRNA N-formyltransferase added from:Halomonas_stevensii_SEED_model (EC 2.1.2.9), no gene assigned.
- NADP + Tetrahydrofolate ⇌ NADPH + H+ + Dihydrofolate in the cytosol_0. 5,6,7,8-Tetrahydrofolate:NADP+ oxidoreductase (EC 1.5.1.3), encoded by fig|1177117.3.peg.67.
- NADP + Dihydrofolate ⇌ NADPH + H+ + Folate in the cytosol_0. Dihydrofolate:NADP+ oxidoreductase (EC 1.5.1.3), encoded by fig|1177117.3.peg.67.
- NAD + Dihydrofolate ⇌ NADH + H+ + Folate in the cytosol_0. Reaction Added from: gene association: original name:Dihydrofolate:NAD+ oxidoreductase added from:Halomonas_stevensii_SEED_model (EC 1.5.1.3), no gene assigned.
- 2 NADPH + 2 H+ + Folate ⇌ 2 NADP + Tetrahydrofolate in the cytosol_0. Reaction Added from: gene association: original name:dihydrofolate reductase added from:Halomonas_stevensii_SEED_model (EC 1.5.1.3), no gene assigned.
- NAD + Tetrahydrofolate ⇌ NADH + H+ + Dihydrofolate in the cytosol_0. Reaction Added from: gene association: original name:5,6,7,8-Tetrahydrofolate:NAD+ oxidoreductase added from:Halomonas_stevensii_SEED_model (EC 1.5.1.3), no gene assigned.
- NAD + 5-Methyltetrahydrofolate ⇌ NADH + H+ + 5-10-Methylenetetrahydrofolate in the cytosol_0. 5-methyltetrahydrofolate:NAD+ oxidoreductase (EC 1.5.1.20), encoded by fig|1177117.3.peg.2424.
- ATP + 5-Formyltetrahydrofolate → ADP + Phosphate + 5-10-Methenyltetrahydrofolate in the cytosol_0. 5-Formyltetrahydrofolate cyclo-ligase (ADP-forming) (EC 6.3.3.2), encoded by fig|1177117.3.peg.2387.

Subsystem: One carbon pool by folate